Organism: Flavobacterium dankookense. Proteins placed by automatic annotation (unreviewed entries).

Member: phosphatidylglycerol--prolipoprotein diacylglyceryl transferase (EC 2.5.1.145). Genes: lgt (BC748_0840, A0A4R6QEB9)
  L-cysteinyl-[prolipoprotein] + a 1,2-diacyl-sn-glycero-3-phospho-(1'-sn-glycerol) = an S-1,2-diacyl-sn-glyceryl-L-cysteinyl-[prolipoprotein] + sn-glycerol 1-phosphate + H(+) [RHEA:56712]

Pathway: lipoprotein biosynthesis (diacylglyceryl transfer) (protein modification) in Flavobacterium dankookense.
